LPS lipid A biosynthesis in Planococcus maitriensis

Class: Bacterial outer membrane biogenesis. Proteins placed by automatic annotation (unreviewed entries).

Member: glucosamine-1-phosphate N-acetyltransferase (EC 2.3.1.157); UDP-N-acetylglucosamine diphosphorylase (EC 2.7.7.23). Genes: glmU (DP119_15475, A0A365JZL6)
  alpha-D-glucosamine 1-phosphate + acetyl-CoA = N-acetyl-alpha-D-glucosamine 1-phosphate + CoA + H(+) [RHEA:13725]
  N-acetyl-alpha-D-glucosamine 1-phosphate + UTP + H(+) = UDP-N-acetyl-alpha-D-glucosamine + diphosphate [RHEA:13509]
